Organism: Gracilibacillus oryzae. Proteins placed by automatic annotation (unreviewed entries).

Sub-pathway: 7,8-dihydroneopterin triphosphate from GTP
Step 1 of 1: GTP cyclohydrolase I (EC 3.5.4.16). Genes: folE2 (F9U64_04230, A0A7C8KXG7)
  GTP + H2O = 7,8-dihydroneopterin 3'-triphosphate + formate + H(+) [RHEA:17473]

Pathway: 7,8-dihydroneopterin triphosphate biosynthesis (cofactor biosynthesis) in Gracilibacillus oryzae.
